One subsystem of EMBL GEMs Corynebacterium glyciniphilum AJ 3170, a genome-scale metabolic model of Corynebacterium glyciniphilum AJ 3170: 17 reactions and 27 genes.
The model file names no subsystems; reactions are grouped by the subsystem or pathway that their identifiers have in BiGG, VMH, KEGG or MetaCyc, so a group may be only a fragment of its pathway.

- ATP [cytosol] + H2O [cytosol] + Calcium [extracellular space] => ADP [cytosol] + Calcium [cytosol] + H+ [cytosol] + Phosphate [cytosol]. Calcium transport via ABC system (EC 3.6.3.8), encoded by WP_052540149.1.
- Ubiquinone-8 [cytosol] + D-Glucose [periplasm] + H2O [periplasm] => Ubiquinol-8 [cytosol] + D-Gluconate [periplasm] + H+ [periplasm]. Glucose dehydrogenase (ubiquinone-8 as acceptor) (periplasm), encoded by WP_038547402.1.
- L-Lactate + Ubiquinone-8 => Pyruvate + Ubiquinol-8 in the cytosol. L-Lactate dehydrogenase (ubiquinone) (EC 1.1.2.3), encoded by WP_038551253.1 or WP_052540357.1 or (WP_038550237.1 and WP_038550241.1 and WP_081804078.1).
- H2O + Pyruvate + Ubiquinone-8 => Acetate + CO2 + Ubiquinol-8 in the cytosol. Pyruvate oxidase, encoded by WP_038549635.1.
- L-Lactate + Menaquinone 8 => Menaquinol 8 + Pyruvate in the cytosol. L-Lactate dehydrogenase (menaquinone) (EC 1.1.2.3), encoded by WP_038551253.1 or WP_052540357.1 or (WP_038550237.1 and WP_038550241.1 and WP_081804078.1).
- H+ + NADH + Ubiquinone-8 => NAD+ + Ubiquinol-8 in the cytosol. NADH dehydrogenase (ubiquinone-8 ), encoded by WP_038548759.1.
- H+ + NADPH + Ubiquinone-8 => NADP+ + Ubiquinol-8 in the cytosol. NADPH Quinone Reductase (Ubiquinone-8), encoded by WP_038545590.1 or WP_038547018.1 or WP_038550493.1.
- H+ + Menaquinone 8 + NADPH => Menaquinol 8 + NADP+ in the cytosol. NADPH Quinone Reductase (Menaquinone-8), encoded by WP_038545590.1.
- NAD+ + NADPH => NADH + NADP+ in the cytosol. NAD transhydrogenase (EC 1.6.1.3), encoded by WP_038550848.1 or (WP_038547832.1 and WP_081803813.1).
- H+ + NADPH + Ubiquinone => NADP+ + Ubiquinol in the cytosol. QRr, encoded by WP_038550593.1.
- NADH [cytosol] + NADP+ [cytosol] + 2 H+ [extracellular space] => 2 H+ [cytosol] + NAD+ [cytosol] + NADPH [cytosol]. NAD(P) transhydrogenase (EC 1.6.1.1), encoded by WP_038547832.1 and WP_081803813.1.
- NADH [cytosol] + NADP+ [cytosol] + 2 H+ [periplasm] => 2 H+ [cytosol] + NAD+ [cytosol] + NADPH [cytosol]. NAD(P) transhydrogenase (periplasm) (EC 1.6.1.1), encoded by WP_038547832.1 and WP_081803813.1.
- H+ + NADPH + Oxidized thioredoxin => NADP+ + Reduced thioredoxin in the cytosol. Thioredoxin reductase (NADPH) (EC 1.8.1.9), encoded by WP_038550651.1 or WP_038550687.1 or WP_081803738.1 or WP_081804074.1.
- 2 H+ [cytosol] + 2 Ferricytochrome c [cytosol] + Ubiquinol [cytosol] => 2 H+ [extracellular space] + 2 Ferrocytochrome c C42H53FeN8O6S2 [cytosol] + Ubiquinone [cytosol]. CYO1a, encoded by WP_038549131.1 and WP_038549133.1 and WP_038549134.1.
- 0.5 O2 + 2 Ferrocytochrome c C42H53FeN8O6S2 => H2O + 2 Ferricytochrome c in the cytosol. CYO1b, encoded by WP_038545416.1 and WP_038548562.1 and WP_038549136.1 and WP_038549140.1.
- 2-Demethylmenaquinone 8 + H+ + NADPH => 2-Demethylmenaquinol 8 + NADP+ in the cytosol. NADPH Quinone Reductase (2-Demethylmenaquinone-8), encoded by WP_038545590.1.
- 2-Demethylmenaquinol 8 [cytosol] + H+ [extracellular space] + Trimethylamine N-oxide [extracellular space] => 2-Demethylmenaquinone 8 [cytosol] + H2O [extracellular space] + Trimethylamine [extracellular space]. Trimethylamine N-oxide reductase (demethylmenaquinol 8), no gene assigned.

Subsystem: Oxidative Phosphorylation